Malonyl-CoA biosynthesis in Pseudocercospora fijiensis CIRAD86

Class: Lipid metabolism. Proteins placed by automatic annotation (unreviewed entries).

Sub-pathway: malonyl-CoA from acetyl-CoA
Step 1 of 1: biotin carboxylase (EC 6.3.4.14); acetyl-CoA carboxylase (EC 6.4.1.2). Genes: MYCFIDRAFT_163309 (M2Z3W2)
  N(6)-biotinyl-L-lysyl-[protein] + hydrogencarbonate + ATP = N(6)-carboxybiotinyl-L-lysyl-[protein] + ADP + phosphate + H(+) [RHEA:13501]
  hydrogencarbonate + acetyl-CoA + ATP = malonyl-CoA + ADP + phosphate + H(+) [RHEA:11308]
